Organism: Halostagnicola larsenii XH-48, genome GCF_000517625.1 (Euryarchaeota); 8 of 11 orthologous groups of one pathway present.

- Gdh, Glucose 1-dehydrogenase (COG1063; EC 1.1.1.47): HALLA_RS01790 (WP_049951778.1, 355 aa), HALLA_RS02100 (WP_049951836.1, 389 aa), HALLA_RS14685 (WP_049954260.1, 344 aa), HALLA_RS15230 (WP_049954353.1, 386 aa), HALLA_RS16230 (WP_049954522.1, 347 aa), HALLA_RS16370 (WP_049954548.1, 347 aa), HALLA_RS16990 (WP_049954696.1, 343 aa), HALLA_RS17075 (WP_049954710.1, 384 aa), HALLA_RS18025 (WP_049954858.1, 343 aa), HALLA_RS18085 (WP_049954869.1, 346 aa)
- Gld, Glucose 1-dehydrogenase (COG2303; EC 1.1.5.9): HALLA_RS02620 (WP_049951928.1, 589 aa), HALLA_RS18055 (WP_174887923.1, 508 aa), HALLA_RS18060 (WP_049954864.1, 516 aa)
- Gnl, Gluconolactonase (COG3386; EC 3.1.1.17): HALLA_RS19080 (WP_049955092.1, 292 aa)
- Gad, Gluconate dehydratase (COG4948; EC 4.2.1.39): HALLA_RS01785 (WP_049951777.1, 412 aa), HALLA_RS02105 (WP_049951838.1, 348 aa), HALLA_RS03265 (WP_049953994.1, 390 aa), HALLA_RS06365 (WP_049952600.1, 347 aa), HALLA_RS14410 (WP_242406222.1, 364 aa), HALLA_RS14680 (WP_049954259.1, 401 aa), HALLA_RS14855 (WP_049954285.1, 384 aa), HALLA_RS16075 (WP_049954496.1, 391 aa), HALLA_RS16155 (WP_049954510.1, 414 aa), HALLA_RS16165 (WP_049954512.1, 377 aa), HALLA_RS16240 (WP_049954524.1, 411 aa), HALLA_RS16825 (WP_049954668.1, 352 aa), HALLA_RS16940 (WP_049954688.1, 376 aa), HALLA_RS17060 (WP_049954708.1, 412 aa), HALLA_RS17275 (WP_049954747.1, 387 aa), HALLA_RS17450 (WP_049954771.1, 391 aa), HALLA_RS18665 (WP_049955016.1, 384 aa)
- CutA, Glyceraldehyde dehydrogenase large chain (COG1529; EC 1.2.99.8): HALLA_RS14265 (WP_049954178.1, 824 aa)
- CutB, Glyceraldehyde dehydrogenase medium chain (COG1319; EC 1.2.99.8): HALLA_RS14255 (WP_049954177.1, 299 aa)
- CutC, Glyceraldehyde dehydrogenase small chain (COG2080; EC 1.2.99.8): HALLA_RS14270 (WP_049954179.1, 168 aa)
- GckA, Glycerate 2-kinase (COG2379; EC 2.7.1.165): HALLA_RS16360 (WP_049954546.1, 440 aa)
Not found in this genome: GntK (COG3265), GntF (COG1070), GarK (COG1929)

Pathway or system: Non-phosphorylated Entner-Doudoroff pathway.
